One subsystem of Roseitalea-porphyridii (paromita98/RECONSTRUCTION-OF-GENOME-SCALE-METABOLIC-MODEL), a genome-scale metabolic model of Roseitalea porphyridii: 18 reactions and 3 genes.

1. Ethanol:NAD+ oxidoreductase, EC 1.1.1.1
   NAD + Ethanol ⇌ H+ + NADH + Acetaldehyde  (cytosol)
   Genes: NZ_CP036532_1_1157772_1158878

2. Glycerol:NAD+ oxidoreductase, EC 1.1.1.1
   NAD + Glycerol ⇌ H+ + NADH + D-Glyceraldehyde  (cytosol)
   Genes: NZ_CP036532_1_1157772_1158878

3. Retinol:NAD+ oxidoreductase, EC 1.1.1.105
   NAD + Retinol ⇌ H+ + NADH + Retinal  (cytosol)
   Genes: NZ_CP036532_1_1157772_1158878 or NZ_CP036532_1_3197642_3196818

4. Propane-1,3-diol:NAD+ 1-oxidoreductase, EC 1.1.1.1
   H+ + NADH + Propanal ⇌ NAD + Optal  (cytosol)
   Genes: NZ_CP036532_1_1157772_1158878

5. Phenylethylalcohol:NAD+ oxidoreductase, EC 1.1.1.1
   NAD + 2-phenylethanol ⇌ H+ + NADH + alpha-Tolualdehyde  (cytosol)
   Genes: NZ_CP036532_1_1157772_1158878

6. ATP:branched-chain-fatty-acid 1-phosphotransferase, EC 2.7.2.7, 2.7.2.1, 2.7.2.15, 2.7.2.14
   H+ + ATP + Isobutyrate ⇌ ADP + 2-Methylpropionyl phosphate  (cytosol)
   Genes: NZ_CP036532_1_2401405_2402544

7. 4-Hydroxyphenylethanol:NAD+ oxidoreductase, EC 1.1.1.1
   NAD + Tyrosol ⇌ H+ + NADH + 4-Hydroxyphenylacetaldehyde  (cytosol)
   Genes: NZ_CP036532_1_1157772_1158878

8. rxn03282, EC 1.1.1.1
   NAD + 5beta-Cholestane-3alpha,7alpha,26-triol ⇌ H+ + NADH + 3alpha,7alpha-Dihydroxy-5beta-cholestan-26-al  (cytosol)
   Genes: NZ_CP036532_1_1157772_1158878

9. 3,4-Dihydroxyphenylethyleneglycol:NAD+ oxidoreductase, EC 1.1.1.1
   NAD + 3,4-Dihydroxyphenylethyleneglycol ⇌ H+ + NADH + 3,4-Dihydroxymandelaldehyde  (cytosol)
   Genes: NZ_CP036532_1_1157772_1158878

10. 3-Methylbutanol:NAD(P) oxidoreductase, EC 1.1.1.1
   NAD + Isoamyl alcohol ⇌ H+ + NADH + 3-Methylbutanal  (cytosol)
   Genes: NZ_CP036532_1_1157772_1158878

11. 1-hydroxymethylnaphthalene:NAD+ oxidoreductase, EC 1.1.1.1
   NAD + 1-Naphthalenemethanol ⇌ H+ + NADH + 1-Naphthaldehyde  (cytosol)
   Genes: NZ_CP036532_1_1157772_1158878

12. (2-naphthyl)methanol:NAD+ oxidoreductase, EC 1.1.1.1
   NAD + (2-Naphthyl)methanol ⇌ H+ + NADH + 2-Naphthaldehyde  (cytosol)
   Genes: NZ_CP036532_1_1157772_1158878

13. Trichloroethanol:NAD+ oxidoreductase, EC 1.1.1.1
   H+ + NADH + Chloral hydrate → H2O + NAD + Trichloroethanol  (cytosol)
   Genes: NZ_CP036532_1_1157772_1158878

14. alcophosphamide:NAD+ oxidoreductase, EC 1.1.1.1
   H+ + NADH + Aldophosphamide ⇌ NAD + Alcophosphamide  (cytosol)
   Genes: NZ_CP036532_1_1157772_1158878

15. 2-phenyl-1,3-propanediol monocarbamate:NAD+ oxidoreductase, EC 1.1.1.1
   NAD + 2-Phenyl-1,3-propanediol monocarbamate ⇌ H+ + NADH + 3-Carbamoyl-2-phenylpropionaldehyde  (cytosol)
   Genes: NZ_CP036532_1_1157772_1158878

16. 4-hydroxy-5-phenyltetrahydro-1,3-oxazin-2-one:NAD+ oxidoreductase, EC 1.1.1.1
   NAD + 4-Hydroxy-5-phenyltetrahydro-1,3-oxazin-2-one ⇌ H+ + NADH + 5-Phenyl-1,3-oxazinane-2,4-dione  (cytosol)
   Genes: NZ_CP036532_1_1157772_1158878

17. trans-3-Chloro-2-propene-1-ol:NAD+ oxidoreductase, EC 1.1.1.1
   NAD + trans-3-Chloro-2-propene-1-ol ⇌ H+ + NADH + 3-Chloroallyl aldehyde  (cytosol)
   Genes: NZ_CP036532_1_1157772_1158878

18. cis-3-Chloro-2-propene-1-ol:NAD+ oxidoreductase, EC 1.1.1.1
   NAD + cis-3-Chloro-2-propene-1-ol ⇌ H+ + NADH + cis-3-Chloroallyl aldehyde  (cytosol)
   Genes: NZ_CP036532_1_1157772_1158878

Genes: NZ_CP036532_1_1157772_1158878, NZ_CP036532_1_3197642_3196818, NZ_CP036532_1_2401405_2402544

Subsystem: (S)-propane-1,2-diol degradation